Pathway: alpha-Linolenic acid metabolism - Microbulbifer hydrolyticus
KEGG pathway mhyd00592
Organism: Microbulbifer hydrolyticus (Prokaryotes > Bacteria > other Gammaproteobacteria > Microbulbifer)
Genes are placed on KEGG's reference pathway by orthology. The organism may not use every step.
Class: Metabolism > Lipid metabolism

Reactions
  3-Oxo-OPC8-CoA => OPC6-CoA. OPC6-CoA + Acetyl-CoA <=> CoA + 3-Oxo-OPC8-CoA (R07891, EC 2.3.1.16). Catalysed by acetyl-CoA acyltransferase: GTQ55_07065, fadA (GTQ55_07585).
  3-Oxo-OPC6-CoA => OPC4-CoA. OPC4-CoA + Acetyl-CoA <=> CoA + 3-Oxo-OPC6-CoA (R07895, EC 2.3.1.16). Catalysed by acetyl-CoA acyltransferase: GTQ55_07065, fadA.
  3-Oxo-OPC4-CoA => (+)-7-Isojasmonic acid CoA. (+)-7-Isojasmonic acid CoA + Acetyl-CoA <=> CoA + 3-Oxo-OPC4-CoA (R07899, EC 2.3.1.16). Catalysed by acetyl-CoA acyltransferase: GTQ55_07065, fadA.
  Phosphatidylcholine => (9Z,12Z,15Z)-Octadecatrienoic acid. Phosphatidylcholine + H2O <=> 1-Acyl-sn-glycero-3-phosphocholine + (9Z,12Z,15Z)-Octadecatrienoic acid (R07859, EC 3.1.1.4). Catalysed by phospholipase A1/A2: GTQ55_11665, GTQ55_12780.
  Phosphatidylcholine => (9Z,12Z,15Z)-Octadecatrienoic acid. Phosphatidylcholine + H2O <=> 2-Acyl-sn-glycero-3-phosphocholine + (9Z,12Z,15Z)-Octadecatrienoic acid (R07860, EC 3.1.1.32). Catalysed by phospholipase A1/A2: GTQ55_11665, GTQ55_12780.
